A KEGG organism pathway
Organism: Mycetocola zhujimingii (Prokaryotes > Bacteria > Actinomycetota > Mycetocola)
Genes are placed on KEGG's reference pathway by orthology. The organism may not use every step.

Reaction sequence 1
1. Ammonia => L-Glutamine. ATP + L-Glutamate + Ammonia <=> ADP + Orthophosphate + L-Glutamine (R00253, EC 6.3.1.2). Catalysed by glutamine synthetase: glnA (C3E77_07740), C3E77_07765.
2. L-Glutamine => Carbamoyl phosphate. 2 ATP + L-Glutamine + HCO3- + H2O <=> 2 ADP + Orthophosphate + L-Glutamate + Carbamoyl phosphate (R00575, EC 6.3.5.5). Catalysed by carbamoyl-phosphate synthase large subunit: carB (C3E77_07340); carbamoyl-phosphate synthase small subunit: C3E77_07345.
3. Carbamoyl phosphate => L-Citrulline. Carbamoyl phosphate + L-Ornithine <=> Orthophosphate + L-Citrulline (R01398, EC 2.1.3.3). Catalysed by ornithine carbamoyltransferase: argF (C3E77_05395).
4. L-Citrulline => N-(L-Arginino)succinate. ATP + L-Citrulline + L-Aspartate <=> AMP + Diphosphate + N-(L-Arginino)succinate (R01954, EC 6.3.4.5). Catalysed by argininosuccinate synthase: C3E77_05400.
5. N-(L-Arginino)succinate => L-Arginine. N-(L-Arginino)succinate <=> Fumarate + L-Arginine (R01086, EC 4.3.2.1). Catalysed by argininosuccinate lyase: argH (C3E77_05405).
6. L-Arginine => CO2 + Ammonia. L-Arginine + 2 H2O <=> L-Ornithine + CO2 + 2 Ammonia (R13308, EC 3.5.3.27). Catalysed by arginine dihydrolase: C3E77_00760.

Reaction sequence 2
1. L-Glutamate => N-Acetyl-L-glutamate. Acetyl-CoA + L-Glutamate <=> CoA + N-Acetyl-L-glutamate (R00259, EC 2.3.1.1). Catalysed by amino-acid N-acetyltransferase: C3E77_11995; glutamate N-acetyltransferase / amino-acid N-acetyltransferase: C3E77_05380.
2. N-Acetyl-L-glutamate => N-Acetyl-L-glutamate 5-phosphate. ATP + N-Acetyl-L-glutamate <=> ADP + N-Acetyl-L-glutamate 5-phosphate (R02649, EC 2.7.2.8). Catalysed by acetylglutamate kinase: argB (C3E77_05385).
3. N-Acetyl-L-glutamate 5-phosphate => N-Acetyl-L-glutamate 5-semialdehyde. N-Acetyl-L-glutamate 5-semialdehyde + Orthophosphate + NADP+ <=> N-Acetyl-L-glutamate 5-phosphate + NADPH + H+ (R03443, EC 1.2.1.38). Catalysed by N-acetyl-gamma-glutamyl-phosphate reductase: C3E77_05375.
4. N-Acetyl-L-glutamate 5-semialdehyde => N-Acetylornithine. N-Acetylornithine + 2-Oxoglutarate <=> N-Acetyl-L-glutamate 5-semialdehyde + L-Glutamate (R02283, EC 2.6.1.11). Catalysed by acetylornithine/N-succinyldiaminopimelate aminotransferase: C3E77_05390.
5. N-Acetylornithine <=> L-Ornithine. N-Acetylornithine + L-Glutamate <=> L-Ornithine + N-Acetyl-L-glutamate (R02282, EC 2.3.1.35). Catalysed by glutamate N-acetyltransferase / amino-acid N-acetyltransferase: C3E77_05380.

Further reactions
  L-Arginine => L-Ornithine + Urea. L-Arginine + H2O <=> L-Ornithine + Urea (R00551, EC 3.5.3.1). Catalysed by arginase: C3E77_04070.
  L-Glutamate <=> Ammonia. L-Glutamate + NADP+ + H2O <=> 2-Oxoglutarate + Ammonia + NADPH + H+ (R00248, EC 1.4.1.4). Catalysed by glutamate dehydrogenase (NADP+): C3E77_01000.
  L-Glutamine => Ammonia. L-Glutamine + H2O <=> L-Glutamate + Ammonia (R00256, EC 3.5.1.2, 6.3.5.5). Catalysed by glutaminase: C3E77_05560; carbamoyl-phosphate synthase large subunit: carB; carbamoyl-phosphate synthase small subunit: C3E77_07345; phosphoribosylformylglycinamidine synthase subunit PurQ / glutaminase: C3E77_12540.
  Urea => Ammonia + HCO3-. Urea + 2 H2O <=> HCO3- + 2 Ammonia (R13420, EC 3.5.1.5). Catalysed by urease subunit alpha: ureC (C3E77_05635); urease subunit beta: C3E77_05630; urease subunit gamma: C3E77_05620.
  2-Oxoglutarate => L-Glutamate. L-Aspartate + 2-Oxoglutarate <=> Oxaloacetate + L-Glutamate (R00355, EC 2.6.1.1). Catalysed by aspartate aminotransferase: C3E77_02075.

This pathway is Arginine biosynthesis - Mycetocola zhujimingii.
KEGG pathway myl00220
Class: Metabolism > Amino acid metabolism

Modules complete in this genome
  Ornithine biosynthesis, glutamate => ornithine (M00028)
  Arginine biosynthesis, ornithine => arginine (M00844)
  Ornithine-ammonia cycle (M00978)
